Lipid metabolism > glycerolipid biosynthesis > phosphatidylglycerol > CDP-diacylglycerol synthase
Oryza sativa ssp. japonica, MapMan bin assignment (PLAZA 5.0)

Identifier: 5.2.7.1
Parent bin: Lipid metabolism > glycerolipid biosynthesis > phosphatidylglycerol

Genes assigned to this bin (2):
- LOC4325310 (phosphatidate cytidylyltransferase 1)
- LOC4348326 (phosphatidate cytidylyltransferase 1)
